A KEGG organism pathway
Organism: Neophocaena asiaeorientalis asiaeorientalis (Yangtze finless porpoise) (Eukaryotes > Animals > Mammals > Artiodactyla)
Genes are placed on KEGG's reference pathway by orthology. The organism may not use every step.

Genes
  CDK7 (112407055): cyclin-dependent kinase 7 isoform X1 [K02202; EC 2.7.11.22, 2.7.11.23]
  TBPL2 (112392886): TATA box-binding protein-like protein 2 [K03120]
  TBP (112399646): TATA-box-binding protein [K03120]
  TBPL1 (112409113): TATA box-binding protein-like protein 1 [K03120]
  GTF2I (112401107): transcription initiation factor TFII-I [K03121]
  GTF2A1 (112393901): transcription initiation factor TFIIA large subunit [K03122]
  GTF2A1L (112405246): transcription initiation factor TFIIA large subunit [K03122]
  GTF2A2 (112393150): transcription initiation factor TFIIA small subunit [K03123]
  112399539: transcription initiation factor TFIIA small subunit [K03123]
  GTF2B (112398822): transcription initiation factor TFIIB [K03124]
  112408522: transcription initiation factor TFIID subunit 1 [K03125; EC 2.3.1.48, 2.7.11.1]
  TAF12 (112414243): transcription initiation factor TFIID subunit 12 [K03126]
  TAF13 (112397795): transcription initiation factor TFIID subunit 13 [K03127]
  112412926: transcription initiation factor TFIID subunit 13 [K03127]
  TAF2 (112397111): transcription initiation factor TFIID subunit 2 [K03128]
  TAF4 (112402967): transcription initiation factor TFIID subunit 4 [K03129]
  TAF4B (112408306): transcription initiation factor TFIID subunit 4 [K03129]
  TAF5 (112393028): transcription initiation factor TFIID subunit 5 [K03130]
  TAF5L (112413598): transcription initiation factor TFIID subunit 5 [K03130]
  TAF6 (112399934): transcription initiation factor TFIID subunit 6 [K03131]
  TAF6L (112402402): transcription initiation factor TFIID subunit 6 [K03131]
  TAF7L (112400653): transcription initiation factor TFIID subunit 7 [K03132]
  112410963: transcription initiation factor TFIID subunit 7 [K03132]
  TAF10 (112407627): transcription initiation factor TFIID subunit 10 [K03134]
  TAF11 (112413834): transcription initiation factor TFIID subunit 11 [K03135]
  GTF2E1 (112416025): transcription initiation factor TFIIE subunit alpha [K03136]
  GTF2E2 (112413246): transcription initiation factor TFIIE subunit beta [K03137]
  GTF2F1 (112400272): transcription initiation factor TFIIF subunit alpha [K03138]
  RIMS3 (112395558): transcription initiation factor TFIIF subunit beta [K03139; EC 5.6.2.-]
  GTF2F2 (112406659): transcription initiation factor TFIIF subunit beta [K03139; EC 5.6.2.-]
  GTF2H1 (112412853): transcription initiation factor TFIIH subunit 1 [K03141]
  112407033: transcription initiation factor TFIIH subunit 2 [K03142]
  GTF2H3 (112408801): transcription initiation factor TFIIH subunit 3 [K03143]
  GTF2H4 (112395418): transcription initiation factor TFIIH subunit 4 [K03144]
  CCNH (112392566): cyclin H [K06634]
  MNAT1 (112401913): CDK-activating kinase assembly factor MAT1 [K10842]
  112405086: CDK-activating kinase assembly factor MAT1 [K10842]
  ERCC3 (112395008): DNA excision repair protein ERCC-3 [K10843; EC 5.6.2.4]
  ERCC2 (112415258): DNA excision repair protein ERCC-2 [K10844; EC 5.6.2.3]
  GTF2H5 (112401620): TFIIH basal transcription factor complex TTD-A subunit [K10845]
  TAF9 (112407045): transcription initiation factor TFIID subunit 9 [K14535]
  TAF8 (112413832): transcription initiation factor TFIID subunit 8 [K14649]
  TAF3 (112391124): transcription initiation factor TFIID subunit 3 [K14650]
  TAF15 (112408055): transcription initiation factor TFIID subunit 15 [K14651]

This pathway is Basal transcription factors - Neophocaena asiaeorientalis asiaeorientalis (Yangtze finless porpoise).
KEGG pathway nasi03022
Class: Genetic Information Processing > Transcription
